Organism: Kaistia hirudinis. Proteins placed by automatic annotation (unreviewed entries).

Sub-pathway: chorismate from D-erythrose 4-phosphate and phosphoenolpyruvate
Step 1 of 7: 3-deoxy-7-phosphoheptulonate synthase (EC 2.5.1.54). Genes: GGR25_000848 (A0A840AHK9)
  D-erythrose 4-phosphate + phosphoenolpyruvate + H2O = 7-phospho-2-dehydro-3-deoxy-D-arabino-heptonate + phosphate [RHEA:14717]
Step 2 of 7: 3-dehydroquinate synthase (EC 4.2.3.4). Genes: aroB (GGR25_001042, A0A840AL69)
  7-phospho-2-dehydro-3-deoxy-D-arabino-heptonate = 3-dehydroquinate + phosphate [RHEA:21968]
Step 3 of 7: 3-dehydroquinate dehydratase (EC 4.2.1.10). Genes: aroQ (GGR25_000146, A0A840AJC4)
  3-dehydroquinate = 3-dehydroshikimate + H2O [RHEA:21096]
Step 4 of 7: shikimate dehydrogenase (NADP(+)) (EC 1.1.1.25). Genes: aroE (GGR25_002070, A0A840AL75)
  shikimate + NADP(+) = 3-dehydroshikimate + NADPH + H(+) [RHEA:17737]
Step 5 of 7: shikimate kinase (EC 2.7.1.71). Genes: aroK (GGR25_001043, A0A840ALB4)
  shikimate + ATP = 3-phosphoshikimate + ADP + H(+) [RHEA:13121]
Step 6 of 7: 3-phosphoshikimate 1-carboxyvinyltransferase (EC 2.5.1.19). Genes: aroA (GGR25_002285, A0A840ARX9), aroA (GGR25_003776, A0A840AST8)
  3-phosphoshikimate + phosphoenolpyruvate = 5-O-(1-carboxyvinyl)-3-phosphoshikimate + phosphate [RHEA:21256]
Step 7 of 7: chorismate synthase (EC 4.2.3.5). Genes: aroC (GGR25_001554, A0A840APU5)
  5-O-(1-carboxyvinyl)-3-phosphoshikimate = chorismate + phosphate [RHEA:21020]

Pathway: chorismate biosynthesis (metabolic intermediate biosynthesis) in Kaistia hirudinis.
